Organism: Sedimenticola thiotaurini. Proteins placed by automatic annotation (unreviewed entries).

Sub-pathway: CO(2) and NH(3) from urea (urease route)
Step 1 of 1: urease (EC 3.5.1.5). Genes: ureB (AAY24_00390, A0A0F7JRI2), ureC (AAY24_00385, A0A0F7JWD5)
  urea + 2 H2O + H(+) = hydrogencarbonate + 2 NH4(+) [RHEA:20557]

Pathway: urea degradation (nitrogen metabolism) in Sedimenticola thiotaurini.
